Organism: Penicillium brasilianum. Proteins placed by automatic annotation (unreviewed entries).

Member: adenylyl-sulfate kinase (EC 2.7.1.25); sulfate adenylyltransferase (EC 2.7.7.4). Genes: MET3 (PMG11_05646, A0A0F7TK49)
  adenosine 5'-phosphosulfate + ATP = 3'-phosphoadenylyl sulfate + ADP + H(+) [RHEA:24152]
  sulfate + ATP + H(+) = adenosine 5'-phosphosulfate + diphosphate [RHEA:18133]

Pathway: sulfate assimilation (sulfur metabolism) in Penicillium brasilianum.
